Translation factors in Thiocapsa bogorovii BBS

Genome GCF_021228795.1 (Gammaproteobacteria); 11 of 21 orthologous groups present.

- TufA, Translation elongation factor EF-Tu, a GTPase (COG0050): LT988_RS20375 (WP_232407326.1, 396 aa)
- Pth, Peptidyl-tRNA hydrolase (COG0193; EC 3.1.1.29): LT988_RS20345 (WP_232407323.1, 195 aa)
  an N-acyl-L-alpha-aminoacyl-tRNA + H2O = an N-acyl-L-amino acid + a tRNA + H(+)
- PrfA, Protein chain release factor RF1 (COG0216): LT988_RS20310 (WP_232407318.1, 359 aa)
- Efp, Translation elongation factor P (EF-P)/translation initiation factor 5A (eIF-5A) (COG0231): LT988_RS00550 (WP_232408338.1, 190 aa)
- Tsf, Translation elongation factor EF-Ts (COG0264): LT988_RS04350 (WP_232409014.1, 295 aa)
- InfC, Translation initiation factor IF-3 (COG0290): LT988_RS22545 (WP_040731927.1, 177 aa)
- InfA, Translation initiation factor IF-1 (COG0361): LT988_RS17150 (WP_007193303.1, 72 aa)
- FusA, Translation elongation factor EF-G, a GTPase (COG0480): LT988_RS01740 (WP_232408557.1, 681 aa), LT988_RS13500 (WP_232406090.1, 682 aa), LT988_RS20435 (WP_232407333.1, 698 aa)
- InfB, Translation initiation factor IF-2, a GTPase (COG0532): LT988_RS00850 (WP_232408392.1, 915 aa)
- PrfB, Protein chain release factor PrfB (COG1186): LT988_RS01000 (WP_232408421.1, 365 aa), LT988_RS03205 (WP_232408806.1, 140 aa)
- PrfC, Peptide chain release factor RF-3 (COG4108): LT988_RS24165 (WP_232408059.1, 526 aa)
Not found in this genome: SUI1 (COG0023), SUI2 (COG1093), GCD2 (COG1184), eRF1 (COG1503), GCD7 (COG1601), TIF6 (COG1976), EFB1 (COG2092), SelB (COG3276), TEF1 (COG5256), GCD11 (COG5257)
